L-serine biosynthesis in Gimesia chilikensis

Class: Amino-acid biosynthesis. Proteins placed by automatic annotation (unreviewed entries).

Sub-pathway: L-serine from 3-phospho-D-glycerate
Step 1 of 3: phosphoglycerate dehydrogenase (EC 1.1.1.95); 2-oxoglutarate reductase (EC 1.1.1.399). Genes: serA_2 (HG66A1_04280, A0A517PH14)
  (2R)-3-phosphoglycerate + NAD(+) = 3-phosphooxypyruvate + NADH + H(+) [RHEA:12641]
  (R)-2-hydroxyglutarate + NAD(+) = 2-oxoglutarate + NADH + H(+) [RHEA:49612]
Step 2 of 3: phosphoserine transaminase (EC 2.6.1.52). Genes: serC (HG66A1_35120, A0A517PQT3)
  O-phospho-L-serine + 2-oxoglutarate = 3-phosphooxypyruvate + L-glutamate [RHEA:14329]
  4-(phosphooxy)-L-threonine + 2-oxoglutarate = (R)-3-hydroxy-2-oxo-4-phosphooxybutanoate + L-glutamate [RHEA:16573]
